(R)-mevalonate biosynthesis in Scyliorhinus torazame

Class: Metabolic intermediate biosynthesis. Proteins placed by automatic annotation (unreviewed entries).

Sub-pathway: (R)-mevalonate from acetyl-CoA
Step 2 of 3: hydroxymethylglutaryl-CoA synthase (EC 2.3.3.10). Genes: scyTo_0023731 (A0A401QCW2)
  acetoacetyl-CoA + acetyl-CoA + H2O = (3S)-3-hydroxy-3-methylglutaryl-CoA + CoA + H(+) [RHEA:10188]
